Organism: Neolewinella agarilytica. Proteins placed by automatic annotation (unreviewed entries).

Sub-pathway: L-homocysteine from O-succinyl-L-homoserine
Step 1 of 1. Genes: metZ (SAMN05444359_12077, A0A1H9KEW7)
  O-succinyl-L-homoserine + hydrogen sulfide = L-homocysteine + succinate [RHEA:27826]

Sub-pathway: L-homoserine from L-aspartate
Step 1 of 3: aspartate kinase (EC 2.7.2.4). Genes: SAMN05444359_11929 (A0A1H9K0T9)
  L-aspartate + ATP = 4-phospho-L-aspartate + ADP [RHEA:23776]
Step 1 of 3: aspartate kinase (EC 2.7.2.4); homoserine dehydrogenase (EC 1.1.1.3). Genes: SAMN05444359_1087 (A0A1H9EZD5)
  L-aspartate + ATP = 4-phospho-L-aspartate + ADP [RHEA:23776]
  L-homoserine + NAD(+) = L-aspartate 4-semialdehyde + NADH + H(+) [RHEA:15757]
  L-homoserine + NADP(+) = L-aspartate 4-semialdehyde + NADPH + H(+) [RHEA:15761]
Step 2 of 3: aspartate-semialdehyde dehydrogenase (EC 1.2.1.11). Genes: asd (SAMN05444359_12040, A0A1H9KBY3)
  L-aspartate 4-semialdehyde + phosphate + NADP(+) = 4-phospho-L-aspartate + NADPH + H(+) [RHEA:24284]

Sub-pathway: L-methionine from L-homocysteine (MetH route)
Step 1 of 1: methionine synthase (EC 2.1.1.13). Genes: SAMN05444359_109120 (A0A1H9FVQ9)
  (6S)-5-methyl-5,6,7,8-tetrahydrofolate + L-homocysteine = (6S)-5,6,7,8-tetrahydrofolate + L-methionine [RHEA:11172]

Sub-pathway: O-acetyl-L-homoserine from L-homoserine
Step 1 of 1: homoserine O-acetyltransferase (EC 2.3.1.31). Genes: metXA (SAMN05444359_1331, A0A1H9N1G4)
  L-homoserine + acetyl-CoA = O-acetyl-L-homoserine + CoA [RHEA:13701]

Pathway: L-methionine biosynthesis via de novo pathway (amino-acid biosynthesis) in Neolewinella agarilytica.
